CDP-diacylglycerol biosynthesis in Clostridium lentum

Class: Phospholipid metabolism. Proteins placed by automatic annotation (unreviewed entries).

Sub-pathway: CDP-diacylglycerol from sn-glycerol 3-phosphate
Step 3 of 3: phosphatidate cytidylyltransferase (EC 2.7.7.41). Genes: H8R92_05410 (A0A8I0ACF6)
  a 1,2-diacyl-sn-glycero-3-phosphate + CTP + H(+) = a CDP-1,2-diacyl-sn-glycerol + diphosphate [RHEA:16229]
